Organism: Brassica rapa FPsc
Source: Brapa_fpscCyc enzyme list, placed on PMN pathways by enzyme name (computationally predicted pathway/genome database)

Reaction steps:
1. H+ + H2O + 2'-deoxycytidine => 2'-deoxyuridine + ammonium (EC 3.5.4.5)
   enzyme: deoxycytidine deaminase, encoded by Brara.G00073, Brara.A02331, Brara.K00885, Brara.K00886
2. 2'-deoxyuridine + ATP => H+ + dUMP + ADP (EC 2.7.1.145, 2.7.1.21)
   no enzyme is linked to this step in the database
3. a 5,10-methylenetetrahydrofolate + dUMP => dTMP + a 7,8-dihydrofolate (EC 2.1.1.45)
   enzyme: thymidylate synthase, encoded by Brara.C02498, Brara.K00342, Brara.C04141, Brara.A00366
4. thymidine + ATP => H+ + dTMP + ADP (EC 2.7.1.145, 2.7.1.21)
   enzyme: thymidine kinase, encoded by Brara.I03619, Brara.F02715, Brara.F02717, Brara.I03622, Brara.F03281, Brara.I04497, Brara.I00255, Brara.K01649, Brara.I00254, Brara.F02718, Brara.F03280, Brara.F03279, Brara.F03287, Brara.H00549, Brara.K01165, Brara.B03650, Brara.B03227, Brara.B03230, Brara.B03646, Brara.A03587, Brara.C04195, Brara.C01201, Brara.B03228, Brara.E03168, Brara.B03651, Brara.J00886
5. 2'-deoxycytidine + a nucleoside triphosphate => dCMP + a nucleoside diphosphate + H+ (EC 2.7.1.74)
   enzyme: 2'-deoxycytidine kinase, encoded by Brara.G03097, Brara.B02889, Brara.B01994
   follows step 1
6. ATP + dCMP => ADP + dCDP (EC 2.7.4.25, 2.7.4.14, 2.7.4.13)
   enzyme: dCMP kinase, encoded by Brara.I04148, Brara.I00505, Brara.B03596
7. ATP + dCDP => ADP + dCTP (EC 2.7.4.6)
   no enzyme is linked to this step in the database
8. ATP + dTMP => ADP + dTDP (EC 2.7.4.12, 2.7.4.13, 2.7.4.9)
   enzyme: dTMP kinase, encoded by Brara.J01320, Brara.F00457
9. ATP + dTDP => ADP + dTTP (EC 2.7.4.6)
   no enzyme is linked to this step in the database

Genes (42): Brara.G00073, Brara.A02331, Brara.K00885, Brara.K00886, Brara.C02498, Brara.K00342, Brara.C04141, Brara.A00366, Brara.I03619, Brara.F02715, Brara.F02717, Brara.I03622, Brara.F03281, Brara.I04497, Brara.I00255, Brara.K01649, Brara.I00254, Brara.F02718, Brara.F03280, Brara.F03279, Brara.F03287, Brara.H00549, Brara.K01165, Brara.B03650, Brara.B03227, Brara.B03230, Brara.B03646, Brara.A03587, Brara.C04195, Brara.C01201, Brara.B03228, Brara.E03168, Brara.B03651, Brara.J00886, Brara.G03097, Brara.B02889, Brara.B01994, Brara.I04148, Brara.I00505, Brara.B03596, Brara.J01320, Brara.F00457

This is the pathway superpathway of pyrimidine deoxyribonucleoside salvage

Identifier: PWY-7200
Pathway class: Pyrimidine Nucleotide Salvage
Sub-pathways: pyrimidine deoxyribonucleosides salvage; pyrimidine deoxyribonucleotide phosphorylation
Evidence in the reference record: computational

Summary (from the reference record of this pathway):
General Background Deoxyribonucleotides are synthesised de novo at the diphosphate level through reduction of the 2’-hydroxyl group of the corresponding ribonucleotides (see pyrimidine deoxyribonucleotides de novo biosynthesis I). This reduction is mediated by the key enzyme ribonucleoside-diphosphate reductase. The de novo synthesis of ribonucleotides is very expensive, and organisms have adapted to salvage potential precursors from their environment. Since nucleotides can not be imported into the cell due to the negative charge of the phosphate groups, salvage is limited to free bases and nucleosides. Salvage is very important for many types of organisms and cells. It has been shown that in quiescent or terminally differentiated mammalian cells, resting in the G0 phase, ribonucleotide reductase is not produced due to a block during transcription and the cells rely on salvage for deoxyribonucleotides for DNA repair [PMID 3044582, 1696835]. Similarly, the salvage pathway is the sole provider of deoxyribonucleotides to be used in DNA repair or mitochondrial DNA replication in G1 cells. Studies with the plant Arabidopsis thaliana showed that uracil salvage is necessary for early development [PMID 19563437] and that uridine salvage plays a crucial role in photoassimilate allocation and partioning [PMID 21828290]. The deoxyribonucleosides enter through the cell membrane by facilitated diffusion via a low affinity, high capacity, non-concentrative nucleoside carrier protein with a wide specificity, possessed by almost all animal cells [PMID 3048401]. The next step in the salvage pathway is the phosphorylation of the nucleosides to monophosphates. Once phosphorylation occurs, the nucleotides are trapped intracellularly due to their negative charge. About This Pathway Deoxyribonucleoside kinases salvage deoxyribonucleosides by phosphorylating them at the 5' position. The key enzymes in the salvage of pyrimidine deoxyribonucleosides are thymidine kinase (EC 2.7.1.21), (which also phosphorylates deoxyuridine) and deoxycytidine kinase (EC 2.7.1.74). This salvage pathway is well characterized in bacteria [PMID 402352], mammals [PMID 7494863], and plants [PMID 22897443]. Mammalian cells contain both of these kinases. In humans deoxycytidine kinase is encoded by the DCK gene, while two isozymes, encoded by TK1 and TK2, catalyze thymidine kinase activity [PMID 6281270, 8380161]. Arabidopsis thaliana posseses two thymidine kinase genes (TK1a and TK1b), and a broad substrate range deoxynucleoside kinase encoded by a single DNK gene that can phosphorylate both 2'-deoxyuridine and 2'-deoxycytidine [PMID 22897443]. Most eubacteria also employ this salvage pathway. However, some organisms, including Escherichia coli and Salmonella enterica enterica serovar Typhi, lack the enzyme that phosphorylates deoxycytidine. The yeast Saccharomyces cerevisiae does not have any deoxyribonucleoside kinases, and thus does not possess this pathway. In addition to these two kinases, the pathway also shows how 2'-deoxycytidine can be salvaged for the synthesis of deoxythymidine nucleotides. This is enabled by deamination to 2'-deoxyuridine, followed by phosphorylation by thymidine kinase to form dUMP. The latter can be converted directly to dTMP by the action of thymidylate synthase (EC 2.1.1.45). Once formed, the monophosphates are phosphorylated further to form the triphosphates that are required for DNA synthesis. dTMP is phosphorylated to the diphosphate form by a specific dTMP kinase (EC 2.7.4.9), while dCMP is phosphorylated in eukaryotes by the bifunctional UMP/CMP kinase (EC 2.7.4.14) and in prokaryotes by a dedicated (d)CMP kinase (EC 2.7.4.25). Both diphosphates, dUDP and dCDP, are phosphorylated to the triphosphate forms by the broad-substrate range nucleoside-diphosphate kinase (EC 2.7.4.6).
